Organism: Arachis duranensis
Source: PlantRegMap
Method: promoter motif matches that lie in conserved elements or pass the FunTFBS conservation filter

Targets with a functional binding site (FunTFBS) (3):
Aradu.NG7HH Aradu.3856H Aradu.K7BF0

Targets with a motif in a conserved element (56):
Aradu.1RA4U Aradu.WL13F Aradu.7WL5U Aradu.MI7GZ Aradu.AYH7S Aradu.N52DB Aradu.13QFQ Aradu.0J8PV Aradu.MWG19 Aradu.Z9WJD Aradu.J1JJI Aradu.WT5FU Aradu.Z5G5W Aradu.P07CC Aradu.GB953 Aradu.C5DXV Aradu.1EH3D Aradu.NS2V2 Aradu.P9PLF Aradu.I8R5I Aradu.8EN3X Aradu.T63XH Aradu.R1E3C Aradu.K71EN Aradu.G9WAR
Aradu.V0G6T Aradu.XL1KG Aradu.F553Z Aradu.GN0L8 Aradu.I0WQG Aradu.VQZ35 Aradu.AB7NH Aradu.N0VBS Aradu.18EWZ Aradu.RJ4SP Aradu.GBV5L Aradu.64LXI Aradu.U405F Aradu.262RH Aradu.29R8J Aradu.CG0MM Aradu.R8LP2 Aradu.71YA1 Aradu.5W2E7 Aradu.PXH87 Aradu.9CV8I Aradu.4A8AD Aradu.48LC5 Aradu.537E6 Aradu.2E0TL
Aradu.I9RLC Aradu.0LK1J Aradu.GFT6J Aradu.Q0IL1 Aradu.NE9UM Aradu.0MP9W

Regulon: Aradu.D3WC3 targets
